# Propanoate metabolism - Mucilaginibacter sediminis
KEGG pathway msew00640
Organism: Mucilaginibacter sediminis (Prokaryotes > Bacteria > Bacteroidota > Mucilaginibacter)
The steps and any description are KEGG's general ones. This genome's genes are matched to them by orthology.
Only part of this genome's gene assignments is listed here.
Class: Metabolism > Carbohydrate metabolism

## Reactions
- Propanoyl-CoA <=> Propionyladenylate. Propionyladenylate + CoA <=> AMP + Propanoyl-CoA (R00926, EC 6.2.1.1). Catalysed by acetyl-CoA synthetase: acs (ACFGVS_24065).
- Propionyladenylate <=> Propanoate. ATP + Propanoate <=> Diphosphate + Propionyladenylate (R01354, EC 6.2.1.1). Catalysed by acetyl-CoA synthetase: acs.
- Enzyme N6-(dihydrolipoyl)lysine => Enzyme N6-(lipoyl)lysine. Enzyme N6-(dihydrolipoyl)lysine + NAD+ <=> Enzyme N6-(lipoyl)lysine + NADH + H+ (R07618, EC 1.8.1.4). Catalysed by dihydrolipoyl dehydrogenase: lpdA (ACFGVS_15295), lpdA (ACFGVS_28500).
- Acetyl-CoA => Malonyl-CoA. ATP + Acetyl-CoA + HCO3- <=> ADP + Orthophosphate + Malonyl-CoA (R00742, EC 6.4.1.2). Catalysed by acetyl-CoA carboxylase, biotin carboxylase subunit: accC (ACFGVS_22680); acetyl-CoA carboxylase carboxyl transferase subunit beta: accD (ACFGVS_04320).
- Succinate <=> Succinyl-CoA. ATP + Succinate + CoA <=> ADP + Orthophosphate + Succinyl-CoA (R00405, EC 6.2.1.5). Catalysed by succinyl-CoA synthetase alpha subunit: sucD (ACFGVS_11125).
